# Nicotinate and nicotinamide metabolism - Desulfurispirillum indicum
KEGG pathway din00760
Organism: Desulfurispirillum indicum (Prokaryotes > Bacteria > Chrysiogenota > Desulfurispirillum)
Projected from a reference pathway through KEGG orthologs, so not all of it need apply to this organism.
Only part of this genome's gene assignments is listed here.
Class: Metabolism > Metabolism of cofactors and vitamins

Reactions
  Quinolinate => Nicotinate D-ribonucleotide. Nicotinate D-ribonucleotide + Diphosphate + CO2 <=> Quinolinate + 5-Phospho-alpha-D-ribose 1-diphosphate (R03348, EC 2.4.2.19). Catalysed by nicotinate-nucleotide pyrophosphorylase (carboxylating): Selin_1059.
  Nicotinate D-ribonucleotide <=> Deamino-NAD+. ATP + Nicotinate D-ribonucleotide <=> Diphosphate + Deamino-NAD+ (R03005, EC 2.7.7.18). Catalysed by nicotinate-nucleotide adenylyltransferase: Selin_1165.
  Nicotinate D-ribonucleotide => Nicotinate D-ribonucleoside. Nicotinate D-ribonucleotide + H2O <=> Nicotinate D-ribonucleoside + Orthophosphate (R03346, EC 3.1.3.5). Catalysed by 5'/3'-nucleotidase: Selin_1076.
  Deamino-NAD+ => Nicotinate D-ribonucleotide. Deamino-NAD+ + H2O <=> AMP + Nicotinate D-ribonucleotide (R03004, EC 3.6.1.9). Catalysed by nucleoside triphosphate diphosphatase: Selin_1641.
  NAD+ => Nicotinamide D-ribonucleotide. NAD+ + H2O <=> AMP + Nicotinamide D-ribonucleotide (R00103, EC 3.6.1.9). Catalysed by nucleoside triphosphate diphosphatase: Selin_1641.
  Nicotinamide D-ribonucleotide <=> NAD+. ATP + Nicotinamide D-ribonucleotide <=> Diphosphate + NAD+ (R00137, EC 2.7.7.18). Catalysed by nicotinate-nucleotide adenylyltransferase: Selin_1165.
  Nicotinamide D-ribonucleotide => Nicotinamide-beta-riboside. Nicotinamide D-ribonucleotide + H2O <=> Nicotinamide-beta-riboside + Orthophosphate (R02323, EC 3.1.3.5). Catalysed by 5'/3'-nucleotidase: Selin_1076.
